# Bacterial secretion system - Thermincola carboxydiphila
KEGG pathway tjr03070
Organism: Thermincola carboxydiphila (Prokaryotes > Bacteria > Clostridia > Thermincola)
Projected from a reference pathway through KEGG orthologs, so not all of it need apply to this organism.
Class: Environmental Information Processing > Membrane transport

Genes
  TherJR_1751: type II secretion system protein G [K02456]
  TherJR_1203: protein-export membrane protein SecD [K03072]
  TherJR_1204: protein-export membrane protein SecF [K03074]
  TherJR_0281: preprotein translocase, SecE subunit [K03073]
  TherJR_2697: preprotein translocase, SecG subunit [K03075]
  TherJR_0316: preprotein translocase, SecY subunit [K03076]
  TherJR_1201: preprotein translocase, YajC subunit [K03210]
  TherJR_3014: membrane protein insertase, YidC/Oxa1 family [K03217]
  TherJR_2771: preprotein translocase, SecA subunit [K03070; EC 7.4.2.8]
  TherJR_2061: signal recognition particle-docking protein FtsY [K03110]
  TherJR_2051: signal recognition particle protein [K03106; EC 3.6.5.4]
  TherJR_1769: twin-arginine translocation protein, TatA/E family subunit [K03116]
  TherJR_1816: twin-arginine translocation protein, TatA/E family subunit [K03116]
  TherJR_0236: twin-arginine translocation protein, TatA/E family subunit [K03116]
  TherJR_1115: twin-arginine translocation protein, TatA/E family subunit [K03116]
  TherJR_1768: Sec-independent protein translocase, TatC subunit [K03118]
